Organism: Gigaspora margarita. Proteins placed by automatic annotation (unreviewed entries).

Sub-pathway: dimethylallyl diphosphate from isopentenyl diphosphate
Step 1 of 1: isopentenyl-diphosphate Delta-isomerase (EC 5.3.3.2). Genes: F8M41_005614 (A0A8H3X8J4)
  isopentenyl diphosphate = dimethylallyl diphosphate [RHEA:23284]

Pathway: dimethylallyl diphosphate biosynthesis (isoprenoid biosynthesis) in Gigaspora margarita.
